# Propanoate metabolism - Sulfurimonas autotrophica
KEGG pathway sua00640
Organism: Sulfurimonas autotrophica (Prokaryotes > Bacteria > Campylobacterota > Sulfurimonas)
Projected from a reference pathway through KEGG orthologs, so not all of it need apply to this organism.
Class: Metabolism > Carbohydrate metabolism

Reactions:
  (Z)-But-2-ene-1,2,3-tricarboxylate <=> (2S,3R)-3-Hydroxybutane-1,2,3-tricarboxylate. (2S,3R)-3-Hydroxybutane-1,2,3-tricarboxylate <=> (Z)-But-2-ene-1,2,3-tricarboxylate + H2O (R04425, EC 4.2.1.99). Catalysed by aconitate hydratase 2 / 2-methylisocitrate dehydratase: Saut_1107.
  Propanoyl-CoA <=> Propionyladenylate. Propionyladenylate + CoA <=> AMP + Propanoyl-CoA (R00926, EC 6.2.1.1). Catalysed by acetyl-CoA synthetase: Saut_0556, Saut_1471.
  Propionyladenylate <=> Propanoate. ATP + Propanoate <=> Diphosphate + Propionyladenylate (R01354, EC 6.2.1.1). Catalysed by acetyl-CoA synthetase: Saut_0556, Saut_1471.
  Propanoyl-CoA => 2-Oxobutanoate. 2 Oxidized ferredoxin + 2-Oxobutanoate + CoA <=> 2 Reduced ferredoxin + Propanoyl-CoA + CO2 + 2 H+ (R01199, EC 1.2.7.1). Catalysed by pyruvate ferredoxin oxidoreductase alpha subunit: Saut_1940; pyruvate ferredoxin oxidoreductase beta subunit: Saut_1939; pyruvate ferredoxin oxidoreductase delta subunit: Saut_1941.
  Propanoyl phosphate <=> Propanoyl-CoA. Propanoyl-CoA + Orthophosphate <=> Propanoyl phosphate + CoA (R00921, EC 2.3.1.8). Catalysed by phosphate acetyltransferase: Saut_0643.
  Enzyme N6-(dihydrolipoyl)lysine => Enzyme N6-(lipoyl)lysine. Enzyme N6-(dihydrolipoyl)lysine + NAD+ <=> Enzyme N6-(lipoyl)lysine + NADH + H+ (R07618, EC 1.8.1.4). Catalysed by dihydrolipoyl dehydrogenase: Saut_0554, Saut_0486.
  Propanoate <=> Propanoyl phosphate. ATP + Propanoate <=> ADP + Propanoyl phosphate (R01353, EC 2.7.2.1). Catalysed by acetate kinase: Saut_0644.
  Acetyl-CoA => Malonyl-CoA. ATP + Acetyl-CoA + HCO3- <=> ADP + Orthophosphate + Malonyl-CoA (R00742, EC 6.4.1.2). Catalysed by acetyl-CoA carboxylase carboxyl transferase subunit alpha: Saut_0569; acetyl-CoA carboxylase carboxyl transferase subunit beta: Saut_1051.
  Succinate <=> Succinyl-CoA. ATP + Succinate + CoA <=> ADP + Orthophosphate + Succinyl-CoA (R00405, EC 6.2.1.5). Catalysed by succinyl-CoA synthetase alpha subunit: Saut_1117; succinyl-CoA synthetase beta subunit: Saut_1116.

Compounds on the reference map, across all species:
Acetyl-CoA; Succinate; Thiamin diphosphate; Malonyl-CoA; Succinyl-CoA; beta-Alanine; Propanoyl-CoA; 2-Oxobutanoate; Glycerone phosphate; Propanoate; (S)-Lactate; 3-Oxopropanoate; (S)-Lactaldehyde; Propanal; Acrylic acid; Methylglyoxal; Propane-1,2-diol; (S)-Methylmalonyl-CoA; Propynoate; Lactoyl-CoA; Propenoyl-CoA; 3-Hydroxypropanoate; (R)-Methylmalonyl-CoA; Methylmalonate; 2-Methylcitrate; beta-Alanyl-CoA; Propanoyl phosphate; (Z)-But-2-ene-1,2,3-tricarboxylate; (2S,3R)-3-Hydroxybutane-1,2,3-tricarboxylate; Hydroxyacetone; 3-Hydroxypropionyl-CoA; Propane-1-ol; Propionyladenylate; 2-Hydroxybutanoic acid; 3-Oxopropionyl-CoA; (S)-Methylmalonate semialdehyde; Enzyme N6-(lipoyl)lysine; Enzyme N6-(dihydrolipoyl)lysine; 2-(alpha-Hydroxypropyl)thiamine diphosphate; Enzyme N6-(S-propyldihydrolipoyl)lysine; 2-Methyl-trans-aconitate

Related pathways:
  Glycolysis / Gluconeogenesis; Citrate cycle (TCA cycle); Glycine, serine and threonine metabolism; Cysteine and methionine metabolism; Valine, leucine and isoleucine degradation; beta-Alanine metabolism; Pyruvate metabolism; C5-Branched dibasic acid metabolism; Pantothenate and CoA biosynthesis
